Organism: Echinochloa crus-galli

Inferred computationally, by protein orthology, from the curated rice pathway; names of forms and residue numbers follow that pathway's proteins.

Steps, following the curated links (steps without a link are placed after those that make their inputs):

Step 1. Conversion of allantoin to allantoate
Reaction: H2O + allantoin [endoplasmic reticulum lumen] -> allantoate [endoplasmic reticulum lumen]
Catalysed by: Homologues of Allantoinase [endoplasmic reticulum lumen], allantoinase activity (EC 3.5.2.5)
Where:
  allantoate = allantoic acid
  Homologues of Allantoinase = any of scaffold345.29, scaffold19.31, scaffold120.86, scaffold17.792
Followed by: step 2

Step 2. Conversion of allantoate to ureidoglycine
Reaction: H2O + allantoate [endoplasmic reticulum lumen] -> S-ureidoglycine [endoplasmic reticulum lumen] + CO2 [endoplasmic reticulum lumen] + NH4+ [endoplasmic reticulum lumen]
Catalysed by: Homologues of Allantoate amidohydrolase [endoplasmic reticulum lumen], allantoate deiminase activity (EC 3.5.3.9)
Where:
  S-ureidoglycine = (S)-2-ureidoglycine zwitterion
  Homologues of Allantoate amidohydrolase = any of scaffold92.302, scaffold33.70, scaffold25.614
Followed by: step 3

Step 3. Conversion of ureidoglycine to ureidoglycolate
Reaction: S-ureidoglycine [endoplasmic reticulum lumen] + H2O -> S-(-)-Ureidoglycolate [endoplasmic reticulum lumen] + NH4+ [endoplasmic reticulum lumen]
Catalysed by: Homologues of Ureidoglycine amidohydrolase [endoplasmic reticulum lumen], ureidoglycine aminohydrolase activity (EC 3.5.3.26)
Where:
  S-(-)-Ureidoglycolate = (-)-ureidoglycolic acid
  Homologues of Ureidoglycine amidohydrolase = any of scaffold239.13, scaffold43.344, scaffold27.17
Followed by: step 4

Step 4. Conversion of ureidoglycolate to glyoxylate
Reaction: H2O + S-(-)-Ureidoglycolate [endoplasmic reticulum lumen] -> glyoxylate [endoplasmic reticulum lumen] + CO2 [endoplasmic reticulum lumen] + NH4+ [endoplasmic reticulum lumen]
Catalysed by: Homologues of Ureidoglycolate hydrolase [endoplasmic reticulum lumen], ureidoglycolate hydrolase activity (EC 3.5.1.116)
Where:
  glyoxylate = glyoxylic acid
  Homologues of Ureidoglycolate hydrolase = any of scaffold29.652, scaffold57.63
Followed by: step 5

Step 5. Conversion of glyoxylate to 2-hydroxy-3-oxopropanoic acid
Reaction: glyoxylate -> 2-hydroxy-3-oxopropanoic acid + CO2
Compartment: plastid stroma
Catalysed by: Homologues of tartronate-semialdehyde synthase, tartronate-semialdehyde synthase activity (EC 4.1.1.47)
Where:
  Homologues of tartronate-semialdehyde synthase = any of scaffold88.274, scaffold63.44, scaffold59.120

Step 6. Conversion of glycerate to 3-phosphoglycerate
Reaction: D-glycerate + ATP -> ADP + 3PG
Compartment: plastid stroma
Catalysed by: Homologues of Glycerate kinase [chloroplast], glycerate kinase activity (EC 2.7.1.31)
Where:
  D-glycerate = D-glyceric acid
  3PG = 3-phosphonato-D-glycerate(3-)
  Homologues of Glycerate kinase = any of scaffold15.195, scaffold214.15, scaffold113.134

Participating genes (18): scaffold113.134, scaffold120.86, scaffold15.195, scaffold17.792, scaffold19.31, scaffold214.15, scaffold239.13, scaffold25.614, scaffold27.17, scaffold29.652, scaffold33.70, scaffold345.29, scaffold43.344, scaffold57.63, scaffold59.120, scaffold63.44, scaffold88.274, scaffold92.302

Name of the pathway: Allantoin degradation
Plant Reactome R-ECG-1119502; GO: allantoin catabolic process (GO:0000256)

Part of: Amine and polyamine biosynthesis